Glycolysis in Thermococcus thioreducens

Class: Carbohydrate degradation. Proteins placed by automatic annotation (unreviewed entries).

Sub-pathway: D-glyceraldehyde 3-phosphate and glycerone phosphate from D-glucose
Step 2 of 4: glucose-6-phosphate isomerase (EC 5.3.1.9). Genes: A3L14_03235 (A0A0Q2XNG0)
  alpha-D-glucose 6-phosphate = beta-D-fructose 6-phosphate [RHEA:11816]

Sub-pathway: D-glyceraldehyde 3-phosphate from glycerone phosphate
Step 1 of 1: triose-phosphate isomerase (EC 5.3.1.1). Genes: tpiA (A3L14_00085, A0A0Q2MUI8)
  D-glyceraldehyde 3-phosphate = dihydroxyacetone phosphate [RHEA:18585]

Sub-pathway: pyruvate from D-glyceraldehyde 3-phosphate
Step 1 of 5: glyceraldehyde-3-phosphate dehydrogenase (phosphorylating) (EC 1.2.1.12); glyceraldehyde-3-phosphate dehydrogenase (NAD(P)(+)) (phosphorylating) (EC 1.2.1.59). Genes: gap (A3L14_05775, A0A0Q2M568)
  D-glyceraldehyde 3-phosphate + phosphate + NAD(+) = (2R)-3-phospho-glyceroyl phosphate + NADH + H(+) [RHEA:10300]
  D-glyceraldehyde 3-phosphate + phosphate + NADP(+) = (2R)-3-phospho-glyceroyl phosphate + NADPH + H(+) [RHEA:10296]
Step 2 of 5: phosphoglycerate kinase (EC 2.7.2.3). Genes: pgk (A3L14_08100, A0A0Q2M2Q7)
  (2R)-3-phosphoglycerate + ATP = (2R)-3-phospho-glyceroyl phosphate + ADP [RHEA:14801]
Step 3 of 5: phosphoglycerate mutase (2,3-diphosphoglycerate-dependent) (EC 5.4.2.11); phosphoglycerate mutase (2,3-diphosphoglycerate-independent) (EC 5.4.2.12). Genes: apgM (A3L14_04535, A0A1I0N221)
  (2R)-2-phosphoglycerate = (2R)-3-phosphoglycerate [RHEA:15901]
Step 4 of 5: phosphopyruvate hydratase (EC 4.2.1.11). Genes: eno (A3L14_11460, A0A0Q2ULB8)
  (2R)-2-phosphoglycerate = phosphoenolpyruvate + H2O [RHEA:10164]
Step 5 of 5: pyruvate kinase (EC 2.7.1.40). Genes: A3L14_06680 (A0A0Q2QQZ6)
  pyruvate + ATP = phosphoenolpyruvate + ADP + H(+) [RHEA:18157]

Not placed at a step:
Member: ADP-specific glucose/glucosamine kinase (EC 2.7.1.147). Genes: glkA (A3L14_03240, A0A0Q2S5T4)
  D-glucose + ADP = D-glucose 6-phosphate + AMP + H(+) [RHEA:11460]
  D-glucosamine + ADP = D-glucosamine 6-phosphate + AMP + H(+) [RHEA:62084]
Member: ADP-specific phosphofructokinase (EC 2.7.1.146). Genes: pfkC (A3L14_08235, A0A1I0M7B9)
  beta-D-fructose 6-phosphate + ADP = beta-D-fructose 1,6-bisphosphate + AMP + H(+) [RHEA:20105]
Other members. Genes: A3L14_02710 (A0A0Q2S2K1)
